Isopentenyl diphosphate biosynthesis via mevalonate pathway in Chauna torquata

Class: Isoprenoid biosynthesis. Proteins placed by automatic annotation (unreviewed entries).

Sub-pathway: isopentenyl diphosphate from (R)-mevalonate
Step 1 of 3: mevalonate kinase (EC 2.7.1.36). Genes: Mvk (CHATOR_R07213, A0A7L0KKT5)
  (R)-mevalonate + ATP = (R)-5-phosphomevalonate + ADP + H(+) [RHEA:17065]

Not placed at a step:
Other members. Genes: Pmvk (CHATOR_R12629, A0A7L0K363)
